Pentose phosphate pathway - Pseudoxanthomonas koreensis
KEGG pathway pkq00030
Organism: Pseudoxanthomonas koreensis (Prokaryotes > Bacteria > other Gammaproteobacteria > Pseudoxanthomonas)
Derived from the reference map by orthology, which does not show that the pathway is active here.
Only part of this genome's gene assignments is listed here.
Class: Metabolism > Carbohydrate metabolism

Pentose phosphate pathway, oxidative phase, glucose-6P => ribulose-5P (module M00006, complete in this genome)
1) beta-D-Glucose 6-phosphate => D-Glucono-1,5-lactone 6-phosphate. beta-D-Glucose 6-phosphate + NADP+ <=> D-Glucono-1,5-lactone 6-phosphate + NADPH + H+ (R02736, EC 1.1.1.363, 1.1.1.49). Catalysed by glucose-6-phosphate 1-dehydrogenase: zwf (ACEJ41_07990). Alternatively: beta-D-Glucose 6-phosphate + NAD+ <=> D-Glucono-1,5-lactone 6-phosphate + NADH + H+ (R10907, EC 1.1.1.363). Catalysed by glucose-6-phosphate 1-dehydrogenase: zwf.
2) D-Glucono-1,5-lactone 6-phosphate => 6-Phospho-D-gluconate. D-Glucono-1,5-lactone 6-phosphate + H2O <=> 6-Phospho-D-gluconate (R02035, EC 3.1.1.31). Catalysed by 6-phosphogluconolactonase: pgl (ACEJ41_08000).
3) 6-Phospho-D-gluconate => D-Ribulose 5-phosphate. 6-Phospho-D-gluconate + NADP+ <=> D-Ribulose 5-phosphate + CO2 + NADPH + H+ (R01528, EC 1.1.1.44). Catalysed by 6-phosphogluconate dehydrogenase: gnd (ACEJ41_02580). Alternatively: 6-Phospho-D-gluconate + NAD+ <=> D-Ribulose 5-phosphate + CO2 + NADH + H+ (R10221, EC 1.1.1.343). Catalysed by 6-phosphogluconate dehydrogenase: gnd.

Pentose phosphate pathway, non-oxidative phase, fructose-6P => ribose-5P (module M00007, complete in this genome)
1) D-Fructose 6-phosphate + D-Glyceraldehyde 3-phosphate <=> D-Erythrose 4-phosphate + D-Xylulose 5-phosphate (R01067, EC 2.2.1.1). Catalysed by transketolase: tkt (ACEJ41_02935).
2) D-Erythrose 4-phosphate + D-Fructose 6-phosphate <=> Sedoheptulose 7-phosphate + D-Glyceraldehyde 3-phosphate. Reaction R08575.
3) Sedoheptulose 7-phosphate + D-Glyceraldehyde 3-phosphate <=> D-Ribose 5-phosphate + D-Xylulose 5-phosphate (R01641, EC 2.2.1.1). Catalysed by transketolase: tkt.
4) D-Xylulose 5-phosphate <=> D-Ribulose 5-phosphate. D-Ribulose 5-phosphate <=> D-Xylulose 5-phosphate (R01529, EC 5.1.3.1). Catalysed by ribulose-phosphate 3-epimerase: rpe (ACEJ41_01420).
5) D-Ribulose 5-phosphate <=> D-Ribose 5-phosphate. D-Ribose 5-phosphate <=> D-Ribulose 5-phosphate (R01056, EC 5.3.1.6). Catalysed by ribose 5-phosphate isomerase A: rpiA (ACEJ41_02360).

Entner-Doudoroff pathway, glucose-6P => glyceraldehyde-3P + pyruvate (module M00008, complete in this genome)
1) beta-D-Glucose 6-phosphate => D-Glucono-1,5-lactone 6-phosphate. Reaction R02736 (zwf), as in step 1 of module M00006.
2) D-Glucono-1,5-lactone 6-phosphate => 6-Phospho-D-gluconate. Reaction R02035 (pgl), as in step 2 of module M00006.
3) 6-Phospho-D-gluconate => 2-Dehydro-3-deoxy-6-phospho-D-gluconate. 6-Phospho-D-gluconate <=> 2-Dehydro-3-deoxy-6-phospho-D-gluconate + H2O (R02036, EC 4.2.1.12). Catalysed by phosphogluconate dehydratase: edd (ACEJ41_08005).
4) 2-Dehydro-3-deoxy-6-phospho-D-gluconate <=> D-Glyceraldehyde 3-phosphate + Pyruvate (R05605, EC 4.1.2.14). Catalysed by 2-dehydro-3-deoxyphosphogluconate aldolase / (4S)-4-hydroxy-2-oxoglutarate aldolase: eda (ACEJ41_08015).

Pentose phosphate pathway (Pentose phosphate cycle) (module M00004, partly present)
1) beta-D-Glucose 6-phosphate => D-Glucono-1,5-lactone 6-phosphate. Reaction R02736 (zwf), as in step 1 of module M00006. Alternatively: Reaction R10907 (zwf), as in step 1 of module M00006.
2) D-Glucono-1,5-lactone 6-phosphate => 6-Phospho-D-gluconate. Reaction R02035 (pgl), as in step 2 of module M00006.
3) 6-Phospho-D-gluconate => D-Ribulose 5-phosphate. Reaction R01528 (gnd), as in step 3 of module M00006. Alternatively: Reaction R10221 (gnd), as in step 3 of module M00006.
4) D-Ribulose 5-phosphate <=> D-Xylulose 5-phosphate. Reaction R01529 (rpe), as in step 4 of module M00007.
5) From the product of step 3: D-Ribulose 5-phosphate <=> D-Ribose 5-phosphate. Reaction R01056 (rpiA), as in step 5 of module M00007.
6) D-Ribose 5-phosphate + D-Xylulose 5-phosphate <=> Sedoheptulose 7-phosphate + D-Glyceraldehyde 3-phosphate. Reaction R01641 (tkt), as in step 3 of module M00007.
7) Sedoheptulose 7-phosphate + D-Glyceraldehyde 3-phosphate <=> D-Erythrose 4-phosphate + D-Fructose 6-phosphate. Reaction R08575.
8) D-Erythrose 4-phosphate + D-Xylulose 5-phosphate <=> D-Fructose 6-phosphate + D-Glyceraldehyde 3-phosphate. Reaction R01067 (tkt), as in step 1 of module M00007.
9) D-Fructose 6-phosphate <=> alpha-D-Glucose 6-phosphate. alpha-D-Glucose 6-phosphate <=> D-Fructose 6-phosphate (R13199, EC 5.3.1.9). Catalysed by glucose-6-phosphate isomerase: pgi (ACEJ41_04030).
10) alpha-D-Glucose 6-phosphate <=> beta-D-Glucose 6-phosphate (R02739, EC 5.3.1.9). Catalysed by glucose-6-phosphate isomerase: pgi.

Further reactions
  D-Fructose 6-phosphate => D-Fructose 1,6-bisphosphate. ATP + D-Fructose 6-phosphate <=> ADP + D-Fructose 1,6-bisphosphate (R00756, EC 2.7.1.11). Catalysed by ATP-dependent phosphofructokinase / diphosphate-dependent phosphofructokinase: ACEJ41_10840.
  2-Dehydro-3-deoxy-D-gluconate => 2-Dehydro-3-deoxy-6-phospho-D-gluconate. ATP + 2-Dehydro-3-deoxy-D-gluconate <=> ADP + 2-Dehydro-3-deoxy-6-phospho-D-gluconate (R01541, EC 2.7.1.45). Catalysed by 2-dehydro-3-deoxygluconokinase: ACEJ41_13250.
  D-Fructose 6-phosphate <=> D-Fructose 1,6-bisphosphate. Diphosphate + D-Fructose 6-phosphate <=> Orthophosphate + D-Fructose 1,6-bisphosphate (R00764, EC 2.7.1.90). Catalysed by ATP-dependent phosphofructokinase / diphosphate-dependent phosphofructokinase: ACEJ41_10840.
  alpha-D-Glucose 6-phosphate <=> beta-D-Fructose 6-phosphate (R02740, EC 5.3.1.9). Catalysed by glucose-6-phosphate isomerase: pgi.

Modules complete in this genome
  Pentose phosphate pathway, oxidative phase, glucose-6P => ribulose-5P (M00006)
  Pentose phosphate pathway, non-oxidative phase, fructose-6P => ribose-5P (M00007)
  Entner-Doudoroff pathway, glucose-6P => glyceraldehyde-3P + pyruvate (M00008)
